A KEGG organism pathway
Organism: Candidatus Enterovibrio altilux (Prokaryotes > Bacteria > other Gammaproteobacteria > Enterovibrio)
Projected from a reference pathway through KEGG orthologs, so not all of it need apply to this organism.

Reaction sequence 1:
1) Oxaloacetate => Phosphoenolpyruvate. ATP + Oxaloacetate <=> ADP + Phosphoenolpyruvate + CO2 (R00341, EC 4.1.1.49). Catalysed by phosphoenolpyruvate carboxykinase (ATP): BTN50_0968.
2) Phosphoenolpyruvate <=> 2-Phospho-D-glycerate. 2-Phospho-D-glycerate <=> Phosphoenolpyruvate + H2O (R00658, EC 4.2.1.11). Catalysed by enolase 1/2/3: BTN50_0294.
3) 2-Phospho-D-glycerate <=> 3-Phospho-D-glycerate (R01518, EC 5.4.2.12). Catalysed by 2,3-bisphosphoglycerate-independent phosphoglycerate mutase: BTN50_0716.
4) 3-Phospho-D-glycerate <=> 3-Phospho-D-glyceroyl phosphate. ATP + 3-Phospho-D-glycerate <=> ADP + 3-Phospho-D-glyceroyl phosphate (R01512, EC 2.7.2.3). Catalysed by phosphoglycerate kinase: BTN50_0754.
5) 3-Phospho-D-glyceroyl phosphate <=> D-Glyceraldehyde 3-phosphate. D-Glyceraldehyde 3-phosphate + Orthophosphate + NAD+ <=> 3-Phospho-D-glyceroyl phosphate + NADH + H+ (R01061, EC 1.2.1.12). Catalysed by glyceraldehyde 3-phosphate dehydrogenase (phosphorylating): BTN50_1928.
6) D-Glyceraldehyde 3-phosphate <=> Glycerone phosphate (R01015, EC 5.3.1.1). Catalysed by triosephosphate isomerase (TIM): BTN50_1096.
7) Glycerone phosphate + D-Glyceraldehyde 3-phosphate <=> D-Fructose 1,6-bisphosphate. D-Fructose 1,6-bisphosphate <=> Glycerone phosphate + D-Glyceraldehyde 3-phosphate (R01068, EC 4.1.2.13). Catalysed by fructose-bisphosphate aldolase, class II: BTN50_0755.
8) D-Fructose 1,6-bisphosphate => D-Fructose 6-phosphate. D-Fructose 1,6-bisphosphate + H2O <=> D-Fructose 6-phosphate + Orthophosphate (R00762, EC 3.1.3.11). Catalysed by fructose-1,6-bisphosphatase II: BTN50_0965; fructose-1,6-bisphosphatase I: BTN50_1165.

Reaction sequence 2:
1) Pyruvate + Thiamin diphosphate => 2-(alpha-Hydroxyethyl)thiamine diphosphate. Pyruvate + Thiamin diphosphate <=> 2-(alpha-Hydroxyethyl)thiamine diphosphate + CO2 (R00014, EC 1.2.4.1). Catalysed by pyruvate dehydrogenase E1 component: BTN50_0001.
2) 2-(alpha-Hydroxyethyl)thiamine diphosphate + Enzyme N6-(lipoyl)lysine <=> [Dihydrolipoyllysine-residue acetyltransferase] S-acetyldihydrolipoyllysine + Thiamin diphosphate (R03270, EC 1.2.4.1). Catalysed by pyruvate dehydrogenase E1 component: BTN50_0001.
3) [Dihydrolipoyllysine-residue acetyltransferase] S-acetyldihydrolipoyllysine <=> Acetyl-CoA + Enzyme N6-(dihydrolipoyl)lysine. Acetyl-CoA + Enzyme N6-(dihydrolipoyl)lysine <=> CoA + [Dihydrolipoyllysine-residue acetyltransferase] S-acetyldihydrolipoyllysine (R02569, EC 2.3.1.12). Catalysed by pyruvate dehydrogenase E2 component (dihydrolipoyllysine-residue acetyltransferase): BTN50_1792.
  Alternative to steps 1-3: Pyruvate => Acetyl-CoA. Pyruvate + CoA + NAD+ <=> Acetyl-CoA + CO2 + NADH + H+ (R00209, EC 1.2.1.104). Catalysed by pyruvate dehydrogenase E1 component: BTN50_0001; dihydrolipoyl dehydrogenase: BTN50_1793; pyruvate dehydrogenase E2 component (dihydrolipoyllysine-residue acetyltransferase): BTN50_1792.
4) Enzyme N6-(dihydrolipoyl)lysine <=> Enzyme N6-(lipoyl)lysine. Enzyme N6-(dihydrolipoyl)lysine + NAD+ <=> Enzyme N6-(lipoyl)lysine + NADH + H+ (R07618, EC 1.8.1.4). Catalysed by dihydrolipoyl dehydrogenase: BTN50_1793.

Reaction sequence 3 (genes listed for only part of it):
1) alpha-D-Glucose => alpha-D-Glucose 6-phosphate. Reaction R01786 or R02189 or R09085. No gene is listed for this step.
2) alpha-D-Glucose 6-phosphate <=> D-Fructose 6-phosphate (R13199, EC 5.3.1.9). Catalysed by glucose-6-phosphate isomerase: BTN50_1485.
3) D-Fructose 6-phosphate => D-Fructose 1,6-bisphosphate. ATP + D-Fructose 6-phosphate <=> ADP + D-Fructose 1,6-bisphosphate (R00756, EC 2.7.1.11). Catalysed by 6-phosphofructokinase 1: BTN50_0009.
4) D-Fructose 1,6-bisphosphate <=> Glycerone phosphate + D-Glyceraldehyde 3-phosphate. Reaction R01068 (BTN50_0755), as in step 7 of reaction sequence 1.
5) Glycerone phosphate <=> D-Glyceraldehyde 3-phosphate. Reaction R01015 (BTN50_1096), as in step 6 of reaction sequence 1.
6) D-Glyceraldehyde 3-phosphate <=> 3-Phospho-D-glyceroyl phosphate. Reaction R01061 (BTN50_1928), as in step 5 of reaction sequence 1.
7) 3-Phospho-D-glyceroyl phosphate <=> 3-Phospho-D-glycerate. Reaction R01512 (BTN50_0754), as in step 4 of reaction sequence 1.
8) 3-Phospho-D-glycerate <=> 2-Phospho-D-glycerate. Reaction R01518 (BTN50_0716), as in step 3 of reaction sequence 1.
9) 2-Phospho-D-glycerate <=> Phosphoenolpyruvate. Reaction R00658 (BTN50_0294), as in step 2 of reaction sequence 1.
10) Phosphoenolpyruvate => Pyruvate. ATP + Pyruvate <=> ADP + Phosphoenolpyruvate (R00200, EC 2.7.1.40). Catalysed by pyruvate kinase: BTN50_1205.

Further reactions:
  alpha-D-Glucose 6-phosphate <=> beta-D-Glucose 6-phosphate (R02739, EC 5.3.1.9). Catalysed by glucose-6-phosphate isomerase: BTN50_1485.
  alpha-D-Glucose 6-phosphate <=> beta-D-Fructose 6-phosphate (R02740, EC 5.3.1.9). Catalysed by glucose-6-phosphate isomerase: BTN50_1485.
  D-Glucose 1-phosphate <=> alpha-D-Glucose 6-phosphate (R00959, EC 5.4.2.2). Catalysed by phosphoglucomutase: BTN50_0451.
  D-Glucose => alpha-D-Glucose 6-phosphate. Protein N(pi)-phospho-L-histidine + D-Glucose <=> Protein histidine + alpha-D-Glucose 6-phosphate (R02738, EC 2.7.1.199). Catalysed by sugar PTS system EIIA component: BTN50_0901; glucose PTS system EIICB or EIICBA component: BTN50_0097.
  Salicin => Salicin 6-phosphate. Protein N(pi)-phospho-L-histidine + Salicin <=> Protein histidine + Salicin 6-phosphate (R04394, EC 2.7.1.-). Catalysed by sugar PTS system EIIA component: BTN50_0901.
  Arbutin => Arbutin 6-phosphate. Protein N(pi)-phospho-L-histidine + Arbutin <=> Protein histidine + Arbutin 6-phosphate (R05132, EC 2.7.1.-). Catalysed by sugar PTS system EIIA component: BTN50_0901.

This pathway is Glycolysis / Gluconeogenesis - Candidatus Enterovibrio altilux.
KEGG pathway elux00010
Class: Metabolism > Carbohydrate metabolism

Glycolysis is the process of converting glucose into pyruvate and generating small amounts of ATP (energy) and NADH (reducing power). It is a central pathway that produces important precursor metabolites: six-carbon compounds of glucose-6P and fructose-6P and three-carbon compounds of glycerone-P, glyceraldehyde-3P, glycerate-3P, phosphoenolpyruvate, and pyruvate. Acetyl-CoA, another important precursor metabolite, is produced by oxidative decarboxylation of pyruvate. When the enzyme genes of this pathway are examined in completely sequenced genomes, the reaction steps of three-carbon compounds from glycerone-P to pyruvate form a conserved core module, which is found in almost all organisms and which sometimes contains operon structures in bacterial genomes. Gluconeogenesis is a synthesis pathway of glucose from noncarbohydrate precursors. It is essentially a reversal of glycolysis with minor variations of alternative paths.

Modules complete in this genome:
  Glycolysis, core module involving three-carbon compounds (M00002)
  Gluconeogenesis, oxaloacetate => fructose-6P (M00003)
  Pyruvate oxidation, pyruvate => acetyl-CoA (M00307)
